# Carbohydrate metabolism > nucleotide sugar biosynthesis > UDP-D-glucuronic acid biosynthesis > myo-inositol oxidation pathway (MIOP) > multifunctional UDP-monosaccharide pyrophosphorylase

Organism: Sequoiadendron giganteum
Source: MapMan bin assignment (PLAZA 5.0)

Genes assigned to this bin (2):
- SEGI_41147
- SEGI_17681

Identifier: 3.13.3.2.3
Parent bin: Carbohydrate metabolism > nucleotide sugar biosynthesis > UDP-D-glucuronic acid biosynthesis > myo-inositol oxidation pathway (MIOP)
